Glyoxylate and dicarboxylate metabolism in Gemella haemolysans M341
Subsystem of AGORA2 Gemella haemolysans M341, a genome-scale metabolic model of Gemella haemolysans M341, version 2.01. It holds 5 reactions and 5 genes.
Reactions are grouped by the subsystem they have in other AGORA2 strains.

1. Glycolaldehyde Dehydrogenase, EC 1.2.1.21
   glycolaldehyde + H2O + NAD+ => glycolate + 2 H+ + NADH  (cytoplasm)
   Genes: HMPREF0428_RS08745

2. Glycoaldehyde:CO2 ligase, EC 4.1.1.40
   CO2 + glycolaldehyde => H+ + 3-hydroxypyruvate  (cytoplasm)
   Genes: WP_003145829.1

3. Glyoxylate Oxidase
   glyoxylate + H2O + NAD+ => 2 H+ + NADH + oxalate(2-)  (cytoplasm)
   Genes: WP_003145902.1 or WP_003147902.1

4. tartronate semialdehyde reductase irreversible
   2-Hydroxy-3-oxopropanoate + H+ + NADH => D-glycerate + NAD+  (cytoplasm)
   Genes: HMPREF0428_RS05795 or HMPREF0428_RS05795

5. tartronate semialdehyde reductase, NADP, EC 1.1.1.60
   2-Hydroxy-3-oxopropanoate + H+ + NADPH <=> D-glycerate + NADP+  (cytoplasm)
   Genes: HMPREF0428_RS05795 or HMPREF0428_RS05795

Genes: HMPREF0428_RS08745, WP_003145829.1, WP_003145902.1, WP_003147902.1, HMPREF0428_RS05795